Organism: Physcomitrium patens
Source: MapMan bin assignment (MapMan store resource 542)

Genes assigned to this bin (4):
pp3c11_12620v3.1, pp3c13_21610v3.1, pp3c4_13680v3.1, pp3c3_11990v3.1

MapMan bin: Protein modification > targeting peptide maturation > mitochondrion > MPP mitochondrial signal peptidase heterodimer > subunit alpha
Identifier: 18.11.2.2.1
Parent bin: Protein modification > targeting peptide maturation > mitochondrion > MPP mitochondrial signal peptidase heterodimer
